Organism: Legionella santicrucis. Proteins placed by automatic annotation (unreviewed entries).

Sub-pathway: AMP from ADP
Step 1 of 1: adenylate kinase (EC 2.7.4.3). Genes: adk (Lsan_3334, A0A0W0YGT1)
  AMP + ATP = 2 ADP [RHEA:12973]

Pathway: AMP biosynthesis via salvage pathway (purine metabolism) in Legionella santicrucis.
